Arginine and proline metabolism in Psychrobacter pacificensis DSM 23406
Subsystem of EMBL GEMs Psychrobacter pacificensis DSM 23406, a genome-scale metabolic model of Psychrobacter pacificensis DSM 23406. It holds 33 reactions and 27 genes.
The model file names no subsystems; reactions are grouped by the subsystem or pathway that their identifiers have in BiGG, VMH, KEGG or MetaCyc, so a group may be only a fragment of its pathway.

1. Acetylornithine deacetylase (ACODA), EC 3.5.1.16
   N2-Acetyl-L-ornithine + H2O → Acetate + Ornithine  (cytosol)
   Genes: WP_093069381.1

2. Ornithine carbamoyltransferase (OCBT), EC 2.1.3.3
   Carbamoyl phosphate + Ornithine ⇌ L-Citrulline + H+ + Phosphate  (cytosol)
   Genes: argF [WP_071001655_1]

3. Argininosuccinate synthase (ARGSS), EC 6.3.4.5
   L-Aspartate + ATP + L-Citrulline → AMP + N(omega)-(L-Arginino)succinate + H+ + Diphosphate  (cytosol)
   Genes: GYK50_RS03470 [WP_093071329_1]

4. Argininosuccinate lyase (ARGSL), EC 4.3.2.1
   N(omega)-(L-Arginino)succinate ⇌ L-Arginine + Fumarate  (cytosol)
   Genes: WP_071003720.1

5. L Arginine pyruvate transaminase (ARUH), EC 2.6.1.84
   L-Arginine + Pyruvate ⇌ L-Alanine + 2-Oxoarginine  (cytosol)

6. Oxoarginine decarboxylase (OARGDC), EC 4.1.1.75
   H+ + 2-Oxoarginine → CO2 + 4-Guanidinobutanal  (cytosol)
   Genes: WP_093068347.1

7. 4 Guanidinobutanoate (GDBTALDH), EC 1.2.1.54
   H2O + NAD+ + 4-Guanidinobutanal → 2 H+ + NADH + 4 Guanidinobutanoate  (cytosol)

8. 4-Guanidinobutanoate amidinohydrolase (GUDBUTNAH), EC 3.5.3.7
   H2O + 4 Guanidinobutanoate → 4-Aminobutanoate + Urea  (cytosol)
   Genes: WP_093068331.1

9. 4-aminobutyrate transaminase (ABTA), EC 2.6.1.19
   4-Aminobutanoate + 2-Oxoglutarate → L-Glutamate + Succinic semialdehyde  (cytosol)
   Genes: gabT [WP_071001855_1]

10. N-acetylglutamate synthase (ACGS), EC 2.3.1.1
   Acetyl-CoA + L-Glutamate → N-Acetyl-L-glutamate + CoA + H+  (cytosol)
   Genes: argA [WP_071002725_1] or WP_093069124.1

11. Acetylglutamate kinase (ACGK), EC 2.7.2.8
   N-Acetyl-L-glutamate + ATP → N-Acetyl-L-glutamyl 5-phosphate + ADP  (cytosol)
   Genes: WP_093070723.1

12. N-acetyl-g-glutamyl-phosphate reductase (AGPR), EC 1.2.1.38
   N-Acetyl-L-glutamate 5-semialdehyde + NADP+ + Phosphate ⇌ N-Acetyl-L-glutamyl 5-phosphate + H+ + NADPH  (cytosol)
   Genes: argC [WP_071003502_1]

13. Acetylornithine transaminase (ACOTA), EC 2.6.1.11
   N2-Acetyl-L-ornithine + 2-Oxoglutarate ⇌ N-Acetyl-L-glutamate 5-semialdehyde + L-Glutamate  (cytosol)
   Genes: GYK50_RS06480 [WP_093071001_1]

14. N-acetylornithine deacetylase (NACODA)
   N-Acetyl-L-glutamate 5-semialdehyde + H2O → Acetate + L-Glutamate 5-semialdehyde  (cytosol)
   Genes: WP_093069381.1

15. L-glutamate 5-semialdehyde dehydratase (spontaneous) (G5SADs)
   L-Glutamate 5-semialdehyde → 1-Pyrroline-5-carboxylate + H+ + H2O  (cytosol)
   Genes: none (spontaneous)

16. 1-pyrroline-5-carboxylate dehydrogenase (P5CD), EC 1.5.1.12
   1-Pyrroline-5-carboxylate + 2 H2O + NAD+ → L-Glutamate + H+ + NADH  (cytosol)
   Genes: WP_071001423.1 or WP_093069040.1

17. Glutamate 5-kinase (GLU5K), EC 2.7.2.11
   ATP + L-Glutamate → ADP + L-Glutamate 5-phosphate  (cytosol)
   Genes: WP_071003500.1

18. Glutamate-5-semialdehyde dehydrogenase (G5SD), EC 1.2.1.41
   L-Glutamate 5-phosphate + H+ + NADPH → L-Glutamate 5-semialdehyde + NADP+ + Phosphate  (cytosol)
   Genes: GYK50_RS11000 [WP_071002341_1]

19. 2-keto-4-methylthiobutyrate transamination (UNK3), EC 2.6.1.5, 2.6.1.57
   L-Glutamate + 2-keto-4-methylthiobutyrate → 2-Oxoglutarate + L-Methionine  (cytosol)
   Genes: GYK50_RS07105 [WP_071001500_1]

20. Ornithine transaminase (ORNTA), EC 2.6.1.13
   2-Oxoglutarate + Ornithine → L-Glutamate + L-Glutamate 5-semialdehyde  (cytosol)
   Genes: GYK50_RS06480 [WP_093071001_1]

21. Putrescine Transaminase (PTRCTA), EC 2.6.1.82
   2-Oxoglutarate + Putrescine → 4-Aminobutanal + L-Glutamate  (cytosol)

22. Aminobutyraldehyde dehydrogenase (ABUTD), EC 1.2.1.3
   4-Aminobutanal + H2O + NAD+ → 4-Aminobutanoate + 2 H+ + NADH  (cytosol)
   Genes: WP_093069913.1

23. Pyrroline-5-carboxylate reductase (P5CR), EC 1.5.1.2
   1-Pyrroline-5-carboxylate + 2 H+ + NADPH → NADP+ + L-Proline  (cytosol)
   Genes: WP_093067267.1

24. Proline dehydrogenase (PROD2), EC 1.5.99.8
   FAD + L-Proline → 1-Pyrroline-5-carboxylate + FADH2 + H+  (cytosol)
   Genes: WP_071001423.1 or WP_093069040.1

25. Succinate-semialdehyde dehydrogenase (NAD) (SSALx), EC 1.2.1.24
   H2O + NAD+ + Succinic semialdehyde → 2 H+ + NADH + Succinate  (cytosol)
   Genes: GYK50_RS05010 [WP_071001856_1] or GYK50_RS05025 [WP_093068195_1] or WP_093071325.1

26. Succinate-semialdehyde dehydrogenase (NADP) (SSALy), EC 1.2.1.79
   H2O + NADP+ + Succinic semialdehyde → 2 H+ + NADPH + Succinate  (cytosol)
   Genes: GYK50_RS05010 [WP_071001856_1] or GYK50_RS05025 [WP_093068195_1] or WP_093071325.1

27. Ornithine Decarboxylase (ORNDC), EC 4.1.1.17
   H+ + Ornithine → CO2 + Putrescine  (cytosol)
   Genes: GYK50_RS00080 [WP_093071305_1]

28. Aminopeptidase (pro-gly) (AMPTASEPG)
   H2O + L-Prolinylglycine → Glycine + L-Proline  (cytosol)
   Genes: WP_093069662.1 or WP_093069945.1

29. Carbamoyl-phosphate synthase (glutamine-hydrolysing) (CBPS), EC 6.3.5.5
   2 ATP + L-Glutamine + H2O + Bicarbonate → 2 ADP + Carbamoyl phosphate + L-Glutamate + 2 H+ + Phosphate  (cytosol)
   Genes: WP_093068203.1 or WP_093068207.1 or (WP_093068203.1 and WP_093068207.1)

30. 5-methylthioribose kinase (MTRK), EC 2.7.1.100
   5-Methylthio-D-ribose + ATP → ADP + H+ + 5-Methylthio-5-deoxy-D-ribose 1-phosphate  (cytosol)

31. 5-methylthioribose-1-phosphate isomerase (MTRI), EC 5.3.1.23
   5-Methylthio-5-deoxy-D-ribose 1-phosphate ⇌ 5-Methylthio-5-deoxy-D-ribulose 1-phosphate  (cytosol)

32. 5-Methylthio-5-deoxy-D-ribulose 1-phosphate dehydratase (MDRPD), EC 4.2.1.109
   5-Methylthio-5-deoxy-D-ribulose 1-phosphate → H2O + 2,3-diketo-5-methylthio-1-phosphopentane  (cytosol)

33. 2,3-diketo-5-methylthio-1-phosphopentane degradation reaction (DKMPPD3)
   3 H2O + 2 NAD+ + 2,3-diketo-5-methylthio-1-phosphopentane → Formate + 4 H+ + 2 NADH + Phosphate + 2-keto-4-methylthiobutyrate  (cytosol)